Fatty acid biosynthesis in Phycisphaera mikurensis NBRC 102666

Class: Lipid metabolism. Proteins placed by automatic annotation (unreviewed entries).

Member: beta-ketoacyl-[acyl-carrier-protein] synthase III (EC 2.3.1.180). Genes: fabH (PSMK_17280, I0IF49)
  malonyl-[ACP] + acetyl-CoA + H(+) = 3-oxobutanoyl-[ACP] + CO2 + CoA [RHEA:12080]
Member: 3-oxoacyl-[acyl-carrier-protein] reductase (EC 1.1.1.100). Genes: fabG (PSMK_22760, I0IGP7)
  a (3R)-hydroxyacyl-[ACP] + NADP(+) = a 3-oxoacyl-[ACP] + NADPH + H(+) [RHEA:17397]
Member: beta-ketoacyl-[acyl-carrier-protein] synthase I (EC 2.3.1.41); beta-ketoacyl-[acyl-carrier-protein] synthase II (EC 2.3.1.179). Genes: fabF (PSMK_22740, I0IGP5)
  a fatty acyl-[ACP] + malonyl-[ACP] + H(+) = a 3-oxoacyl-[ACP] + holo-[ACP] + CO2 [RHEA:22836]
  (9Z)-hexadecenoyl-[ACP] + malonyl-[ACP] + H(+) = 3-oxo-(11Z)-octadecenoyl-[ACP] + holo-[ACP] + CO2 [RHEA:55040]
Other members. Genes: accB (PSMK_21040, I0IG75), acpP (PSMK_22750, I0IGP6)
